N-acetylneuraminate metabolism in Enterocloster clostridioformis

Class: Amino-sugar metabolism. Proteins placed by automatic annotation (unreviewed entries).

Member: N-acylneuraminate cytidylyltransferase (EC 2.7.7.43). Genes: kdsC (NCTC11224_05711, A0A2X2USS5)
  an N-acylneuraminate + CTP = a CMP-N-acyl-beta-neuraminate + diphosphate [RHEA:11344]
